Pathway: Arginine and proline metabolism - Streptomyces griseofuscus
KEGG pathway sgf00330
Organism: Streptomyces griseofuscus (Prokaryotes > Bacteria > Actinomycetota > Streptomyces)
The steps and any description are KEGG's general ones. This genome's genes are matched to them by orthology.
Class: Metabolism > Amino acid metabolism

Proline metabolism (module M00972, complete in this genome)
1. L-Ornithine <=> L-Glutamate 5-semialdehyde. L-Ornithine + 2-Oxoglutarate <=> L-Glutamate 5-semialdehyde + L-Glutamate (R00667, EC 2.6.1.13). Catalysed by ornithine--oxo-acid transaminase: HEP81_01163, rocD (HEP81_06589).
2. L-Glutamate 5-semialdehyde <=> (S)-1-Pyrroline-5-carboxylate. L-Glutamate 5-semialdehyde <=> (S)-1-Pyrroline-5-carboxylate + H2O (R03314). Non-enzymatic.
3. (S)-1-Pyrroline-5-carboxylate <=> L-Proline. L-Proline + NAD+ <=> (S)-1-Pyrroline-5-carboxylate + NADH + H+ (R01248, EC 1.5.1.2). Catalysed by pyrroline-5-carboxylate reductase: proC (HEP81_03485). Alternatively: L-Proline + NADP+ <=> (S)-1-Pyrroline-5-carboxylate + NADPH + H+ (R01251, EC 1.5.1.2). Catalysed by pyrroline-5-carboxylate reductase: proC.
4. L-Proline => (S)-1-Pyrroline-5-carboxylate. L-Proline + Quinone <=> (S)-1-Pyrroline-5-carboxylate + Hydroquinone (R01253, EC 1.5.5.2). Catalysed by proline dehydrogenase: HEP81_02526.

Proline biosynthesis, glutamate => proline (module M00015, complete in this genome)
1. L-Glutamate => L-Glutamyl 5-phosphate. ATP + L-Glutamate <=> ADP + L-Glutamyl 5-phosphate (R00239, EC 2.7.2.11). Catalysed by glutamate 5-kinase: HEP81_05194.
2. L-Glutamyl 5-phosphate => L-Glutamate 5-semialdehyde. L-Glutamate 5-semialdehyde + Orthophosphate + NADP+ <=> L-Glutamyl 5-phosphate + NADPH + H+ (R03313, EC 1.2.1.41). Catalysed by glutamate-5-semialdehyde dehydrogenase: HEP81_05196.
3. L-Glutamate 5-semialdehyde <=> (S)-1-Pyrroline-5-carboxylate. L-Glutamate 5-semialdehyde <=> (S)-1-Pyrroline-5-carboxylate + H2O (R03314). Non-enzymatic.
4. (S)-1-Pyrroline-5-carboxylate <=> L-Proline. Reaction R01251 (proC), as in step 3 of module M00972.

Polyamine biosynthesis, arginine => ornithine => putrescine (module M00134, complete in this genome)
1. L-Arginine => L-Ornithine. L-Arginine + 2 H2O <=> L-Ornithine + CO2 + 2 Ammonia (R13308, EC 3.5.3.27). Catalysed by arginine dihydrolase: HEP81_06590.
2. L-Ornithine => Putrescine. L-Ornithine <=> Putrescine + CO2 (R00670, EC 4.1.1.17). Catalysed by ornithine decarboxylase: HEP81_02061.

Polyamine biosynthesis, arginine => agmatine => putrescine => spermidine (module M00133, partly present)
1. L-Arginine => Agmatine. Reaction R00566. No gene is listed for this step.
2. Agmatine => Putrescine. Agmatine + H2O <=> Putrescine + Urea (R01157, EC 3.5.3.11). Catalysed by agmatinase: speB_1 (HEP81_01790).
3. New starting compound: S-Adenosyl-L-methionine => S-Adenosylmethioninamine. Reaction R00178. No gene is listed for this step.
4. S-Adenosylmethioninamine + Putrescine => Spermidine. S-Adenosylmethioninamine + Putrescine <=> 5'-Methylthioadenosine + Spermidine (R01920, EC 2.5.1.16). Catalysed by spermidine synthase: HEP81_03692.

Further reactions
- N4-Acetylaminobutanal => 4-Acetamidobutanoate. N4-Acetylaminobutanal + NAD+ + H2O <=> 4-Acetamidobutanoate + NADH + H+ (R05050, EC 1.2.1.3). Catalysed by aldehyde dehydrogenase (NAD+): HEP81_03058, HEP81_03553, HEP81_05430, HEP81_06066.
- L-Glutamate 5-semialdehyde => L-Glutamate. L-Glutamate 5-semialdehyde + NADP+ + H2O <=> L-Glutamate + NADPH + H+ (R13148, EC 1.2.1.88). Catalysed by 1-pyrroline-5-carboxylate dehydrogenase: pruA (HEP81_02525).
- 4-Guanidinobutanamide => 4-Guanidinobutanoate. 4-Guanidinobutanamide + H2O <=> 4-Guanidinobutanoate + Ammonia (R03180, EC 3.5.1.4). Catalysed by amidase: HEP81_00858, HEP81_00900, HEP81_01070, HEP81_03333.
- Agmatine => N-Carbamoylputrescine. Agmatine + H2O <=> N-Carbamoylputrescine + Ammonia (R01416, EC 3.5.3.12). Catalysed by agmatine deiminase: HEP81_02517.
- 4-Aminobutyraldehyde => 4-Aminobutanoate. 4-Aminobutyraldehyde + NADP+ + H2O <=> 4-Aminobutanoate + NADPH + H+ (R01986, EC 1.2.1.3). Catalysed by aldehyde dehydrogenase (NAD+): HEP81_03058, HEP81_03553, HEP81_05430, HEP81_06066.
- 4-Aminobutyraldehyde => 4-Aminobutanoate. 4-Aminobutyraldehyde + NAD+ + H2O <=> 4-Aminobutanoate + NADH + H+ (R02549, EC 1.2.1.3). Catalysed by aldehyde dehydrogenase (NAD+): HEP81_03058, HEP81_03553, HEP81_05430, HEP81_06066.
- Putrescine => N-Acetylputrescine. Acetyl-CoA + Putrescine <=> CoA + N-Acetylputrescine (R01154, EC 2.3.1.57). Catalysed by diamine N-acetyltransferase: HEP81_04232.
- Putrescine => 4-Aminobutyraldehyde. Putrescine + 2-Oxoglutarate <=> 4-Aminobutyraldehyde + L-Glutamate (R01155, EC 2.6.1.82). Catalysed by putrescine aminotransferase: HEP81_01088, HEP81_02083.
- Creatinine => N-Methylhydantoin. Creatinine + H2O <=> N-Methylhydantoin + Ammonia (R02922, EC 3.5.4.21). Catalysed by cytosine/creatinine deaminase: HEP81_03304.
- L-Glutamate 5-semialdehyde => L-Glutamate. L-Glutamate 5-semialdehyde + NAD+ + H2O <=> L-Glutamate + NADH + H+ (R00245, EC 1.2.1.88). Catalysed by 1-pyrroline-5-carboxylate dehydrogenase: pruA.
- (S)-1-Pyrroline-5-carboxylate => L-Glutamate. (S)-1-Pyrroline-5-carboxylate + NAD+ + 2 H2O <=> L-Glutamate + NADH + H+ (R00707, EC 1.2.1.88). Catalysed by 1-pyrroline-5-carboxylate dehydrogenase: pruA.
- L-1-Pyrroline-3-hydroxy-5-carboxylate => Hydroxyproline. Hydroxyproline + NAD+ <=> L-1-Pyrroline-3-hydroxy-5-carboxylate + NADH + H+ (R03291, EC 1.5.1.2). Catalysed by pyrroline-5-carboxylate reductase: proC.
- L-1-Pyrroline-3-hydroxy-5-carboxylate => Hydroxyproline. Hydroxyproline + NADP+ <=> L-1-Pyrroline-3-hydroxy-5-carboxylate + NADPH + H+ (R03293, EC 1.5.1.2). Catalysed by pyrroline-5-carboxylate reductase: proC.
- L-4-Hydroxyglutamate semialdehyde => L-erythro-4-Hydroxyglutamate. L-erythro-4-Hydroxyglutamate + NADH + H+ <=> L-4-Hydroxyglutamate semialdehyde + NAD+ + H2O (R05051, EC 1.2.1.88). Catalysed by 1-pyrroline-5-carboxylate dehydrogenase: pruA.
- L-erythro-4-Hydroxyglutamate => (4R)-4-Hydroxy-2-oxoglutarate. L-erythro-4-Hydroxyglutamate + 2-Oxoglutarate <=> (4R)-4-Hydroxy-2-oxoglutarate + L-Glutamate (R05052, EC 2.6.1.1). Catalysed by aspartate aminotransferase: HEP81_02700, HEP81_03286.
- L-1-Pyrroline-3-hydroxy-5-carboxylate => L-erythro-4-Hydroxyglutamate. L-1-Pyrroline-3-hydroxy-5-carboxylate + NAD+ + 2 H2O <=> L-erythro-4-Hydroxyglutamate + NADH + H+ (R04444, EC 1.2.1.88). Catalysed by 1-pyrroline-5-carboxylate dehydrogenase: pruA.
- L-1-Pyrroline-3-hydroxy-5-carboxylate => L-erythro-4-Hydroxyglutamate. L-1-Pyrroline-3-hydroxy-5-carboxylate + NADP+ + 2 H2O <=> L-erythro-4-Hydroxyglutamate + NADPH + H+ (R04445, EC 1.2.1.88). Catalysed by 1-pyrroline-5-carboxylate dehydrogenase: pruA.
- L-Proline <=> D-Proline (R01255, EC 5.1.1.4). Catalysed by proline racemase: HEP81_00307.
- D-Proline => 1-Pyrroline-2-carboxylate. D-Proline + Oxygen <=> 1-Pyrroline-2-carboxylate + Hydrogen peroxide (R02894, EC 1.4.3.3). Catalysed by D-amino-acid oxidase: HEP81_01193.
- Peptide => L-Proline. Peptide + H2O <=> L-Proline + Peptide (R00135, EC 3.4.11.5). Catalysed by proline iminopeptidase: HEP81_04386.

Other genes on the map
- speB_2 (HEP81_05027): agmatinase [K25365; EC 3.5.3.7, 3.5.3.10]

Compounds on the reference map, across all species
Peptide; S-Adenosyl-L-methionine; Pyruvate; L-Glutamate; Glyoxylate; L-Arginine; L-Ornithine; Urea; Putrescine; L-Proline; Agmatine; Sarcosine; p-Coumaroyl-CoA; Creatine; Spermidine; 4-Aminobutanoate; Feruloyl-CoA; 5-Aminopentanoate; N-Carbamoylputrescine; L-Aspartate 4-semialdehyde; Nitric oxide; 4-Aminobutyraldehyde; Guanidinoacetate; Spermine; D-Proline; Creatinine; Homocarnosine; 1,3-Diaminopropane; 4-Guanidinobutanoate; N-Carbamoylsarcosine; 5-Amino-2-oxopentanoic acid; S-Adenosylmethioninamine; Hydroxyproline; L-Glutamate 5-semialdehyde; N-Acetyl-L-glutamate 5-semialdehyde; Nopaline; Phosphocreatine; N-Methylhydantoin; 4-Guanidinobutanal; N-Acetylputrescine; 4-Acetamidobutanoate; 4-Guanidinobutanamide; Phosphoguanidinoacetate; L-Glutamyl 5-phosphate; N2-Succinyl-L-arginine; Norspermidine; N2-Succinyl-L-ornithine; 1-Pyrroline-2-carboxylate; 5-Guanidino-2-oxopentanoate; (S)-1-Pyrroline-5-carboxylate; Octopine; L-1-Pyrroline-3-hydroxy-5-carboxylate; trans-3-Hydroxy-L-proline; N-Succinyl-L-glutamate; N-Succinyl-L-glutamate 5-semialdehyde; N(omega)-Hydroxyarginine; N4-Acetylaminobutanal; L-4-Hydroxyglutamate semialdehyde; L-Arginine phosphate; (4R)-4-Hydroxy-2-oxoglutarate; L-erythro-4-Hydroxyglutamate; Feruloylputrescine; gamma-L-Glutamylputrescine; gamma-Glutamyl-gamma-aminobutyraldehyde; 4-(L-gamma-Glutamylamino)butanoate; Carboxyspermidine; Carboxynorspermidine; p-Coumaroylputrescine; cis-3-Hydroxy-L-proline; N1-(3-Aminopropyl)agmatine; N1-[(S)-3-amino-3-carboxypropyl]agmatine

Modules complete in this genome
- Polyamine biosynthesis, arginine => ornithine => putrescine (M00134)
- Proline biosynthesis, glutamate => proline (M00015)
- Proline degradation, proline => glutamate (M00970)
- Proline metabolism (M00972)

Related pathways
- Citrate cycle (TCA cycle); Arginine biosynthesis; Alanine, aspartate and glutamate metabolism; Glycine, serine and threonine metabolism; Cysteine and methionine metabolism; Lysine degradation; beta-Alanine metabolism; D-Amino acid metabolism; Glutathione metabolism; Glyoxylate and dicarboxylate metabolism; Butanoate metabolism; Pantothenate and CoA biosynthesis
